Pentose phosphate pathway in Pandoraea nosoerga

Class: Carbohydrate degradation. Proteins placed by automatic annotation (unreviewed entries).

Sub-pathway: D-ribose 5-phosphate from D-ribulose 5-phosphate (non-oxidative stage)
Step 1 of 1: ribose-5-phosphate isomerase (EC 5.3.1.6). Genes: rpiA (PNO31109_02649, A0A5E4VHE1)
  aldehydo-D-ribose 5-phosphate = D-ribulose 5-phosphate [RHEA:14657]

Sub-pathway: D-glyceraldehyde 3-phosphate and beta-D-fructose 6-phosphate from D-ribose 5-phosphate and D-xylulose 5-phosphate (non-oxidative stage)
Step 2 of 3: transaldolase (EC 2.2.1.2). Genes: tal (PNO31109_02650, A0A5E4VJ85)
  D-sedoheptulose 7-phosphate + D-glyceraldehyde 3-phosphate = D-erythrose 4-phosphate + beta-D-fructose 6-phosphate [RHEA:17053]

Sub-pathway: D-ribulose 5-phosphate from D-glucose 6-phosphate (oxidative stage)
Step 1 of 3: glucose-6-phosphate dehydrogenase (NADP(+)) (EC 1.1.1.49); glucose-6-phosphate dehydrogenase [NAD(P)(+)] (EC 1.1.1.363). Genes: zwf (PNO31109_03298, A0A5E4WMU9)
  D-glucose 6-phosphate + NADP(+) = 6-phospho-D-glucono-1,5-lactone + NADPH + H(+) [RHEA:15841]
Step 2 of 3: 6-phosphogluconolactonase (EC 3.1.1.31). Genes: pgl (PNO31109_03299, A0A5E4WMW9)
  6-phospho-D-glucono-1,5-lactone + H2O = 6-phospho-D-gluconate + H(+) [RHEA:12556]
